CDP-diacylglycerol biosynthesis in Rhinolophus ferrumequinum

Class: Phospholipid metabolism. Proteins placed by automatic annotation (unreviewed entries).

Sub-pathway: CDP-diacylglycerol from sn-glycerol 3-phosphate
Step 1 of 3: glycerol-3-phosphate 1-O-acyltransferase (EC 2.3.1.15). Genes: GPAM (A0A671EV32)
  sn-glycerol 3-phosphate + an acyl-CoA = a 1-acyl-sn-glycero-3-phosphate + CoA [RHEA:15325]
  sn-glycerol 3-phosphate + hexadecanoyl-CoA = 1-hexadecanoyl-sn-glycero-3-phosphate + CoA [RHEA:35723]
  sn-glycerol 3-phosphate + (9Z)-octadecenoyl-CoA = 1-(9Z-octadecenoyl)-sn-glycero-3-phosphate + CoA [RHEA:37199]
  (9Z,12Z)-octadecadienoyl-CoA + sn-glycerol 3-phosphate = 1-(9Z,12Z)-octadecadienoyl-sn-glycero-3-phosphate + CoA [RHEA:37203]
  dodecanoyl-CoA + sn-glycerol 3-phosphate = 1-dodecanoyl-sn-glycerol 3-phosphate + CoA [RHEA:35727]
  sn-glycerol 3-phosphate + octadecanoyl-CoA = 1-octadecanoyl-sn-glycero-3-phosphate + CoA [RHEA:37195]
  1-acyl-sn-glycero-3-phospho-(1'-sn-glycerol) + an acyl-CoA = a 1,2-diacyl-sn-glycero-3-phospho-(1'-sn-glycerol) + CoA [RHEA:33203]
Step 3 of 3: phosphatidate cytidylyltransferase (EC 2.7.7.41). Genes: TAMM41 (A0A671FS13)
  a 1,2-diacyl-sn-glycero-3-phosphate + CTP + H(+) = a CDP-1,2-diacyl-sn-glycerol + diphosphate [RHEA:16229]
Step 3 of 3: phosphatidate cytidylyltransferase (EC 2.7.7.41). Genes: CDS2 (A0A671FRS8)
  a 1,2-diacyl-sn-glycero-3-phosphate + CTP + H(+) = a CDP-1,2-diacyl-sn-glycerol + diphosphate [RHEA:16229]
  1-hexadecanoyl-2-(5Z,8Z,11Z,14Z-eicosatetraenoyl)-sn-glycero-3-phosphate + CTP + H(+) = 1-hexadecanoyl-2-(5Z,8Z,11Z,14Z-eicosatetraenoyl)-sn-glycero-3-cytidine-5'-diphosphate + diphosphate [RHEA:45652]
  1,2-di-(9Z-octadecenoyl)-sn-glycero-3-phosphate + CTP + H(+) = 1,2-di-(9Z-octadecenoyl)-sn-glycero-3-cytidine-5'-diphosphate + diphosphate [RHEA:45676]
  1-octadecanoyl-2-(4Z,7Z,10Z,13Z,16Z,19Z-docosahexaenoyl)-sn-glycero-3-phosphate + CTP + H(+) = 1-octadecanoyl-2-(4Z,7Z,10Z,13Z,16Z,19Z-docosahexaenoyl)-sn-glycero-3-cytidine-5'-diphosphate + diphosphate [RHEA:45668]
  1,2-di-(9Z,12Z-octadecadienoyl)-sn-glycero-3-phosphate + CTP + H(+) = 1,2-di-(9Z,12Z-octadecadienoyl)-sn-glycero-3-cytidine-5'-diphosphate + diphosphate [RHEA:45672]
  1-octadecanoyl-2-(9Z-octadecenoyl)-sn-glycero-3-phosphate + CTP + H(+) = 1-octadecanoyl-2-(9Z-octadecenoyl)-sn-glycero-3-cytidine-5'-diphosphate + diphosphate [RHEA:45664]
  1,2-di-(5Z,8Z,11Z,14Z)-eicosatetraenoyl-sn-glycero-3-phosphate + CTP + H(+) = 1,2-di-(5Z,8Z,11Z,14Z-eicosatetraenoyl)-sn-glycero-3-cytidine-5'-diphosphate + diphosphate [RHEA:45656]
  1-octadecanoyl-2-(5Z,8Z,11Z,14Z-eicosatetraenoyl)-sn-glycero-3-phosphate + CTP + H(+) = 1-octadecanoyl-2-(5Z,8Z,11Z,14Z-eicosatetraenoyl)-sn-glycero-3-cytidine-5'-diphosphate + diphosphate [RHEA:45648]
  1-octadecanoyl-2-(9Z,12Z-octadecadienoyl)-sn-glycero-3-phosphate + CTP + H(+) = 1-octadecanoyl-2-(9Z,12Z-octadecadienoyl)-sn-glycero-3-cytidine-5'-diphosphate + diphosphate [RHEA:45660]
Step 3 of 3: phosphatidate cytidylyltransferase (EC 2.7.7.41). Genes: CDS1 (A0A671E0V6)
  a 1,2-diacyl-sn-glycero-3-phosphate + CTP + H(+) = a CDP-1,2-diacyl-sn-glycerol + diphosphate [RHEA:16229]
  1,2-di-(5Z,8Z,11Z,14Z)-eicosatetraenoyl-sn-glycero-3-phosphate + CTP + H(+) = 1,2-di-(5Z,8Z,11Z,14Z-eicosatetraenoyl)-sn-glycero-3-cytidine-5'-diphosphate + diphosphate [RHEA:45656]
  1,2-di-(9Z-octadecenoyl)-sn-glycero-3-phosphate + CTP + H(+) = 1,2-di-(9Z-octadecenoyl)-sn-glycero-3-cytidine-5'-diphosphate + diphosphate [RHEA:45676]
  1-hexadecanoyl-2-(5Z,8Z,11Z,14Z-eicosatetraenoyl)-sn-glycero-3-phosphate + CTP + H(+) = 1-hexadecanoyl-2-(5Z,8Z,11Z,14Z-eicosatetraenoyl)-sn-glycero-3-cytidine-5'-diphosphate + diphosphate [RHEA:45652]
  1-octadecanoyl-2-(9Z-octadecenoyl)-sn-glycero-3-phosphate + CTP + H(+) = 1-octadecanoyl-2-(9Z-octadecenoyl)-sn-glycero-3-cytidine-5'-diphosphate + diphosphate [RHEA:45664]
  1,2-di-(9Z,12Z-octadecadienoyl)-sn-glycero-3-phosphate + CTP + H(+) = 1,2-di-(9Z,12Z-octadecadienoyl)-sn-glycero-3-cytidine-5'-diphosphate + diphosphate [RHEA:45672]
  1-octadecanoyl-2-(4Z,7Z,10Z,13Z,16Z,19Z-docosahexaenoyl)-sn-glycero-3-phosphate + CTP + H(+) = 1-octadecanoyl-2-(4Z,7Z,10Z,13Z,16Z,19Z-docosahexaenoyl)-sn-glycero-3-cytidine-5'-diphosphate + diphosphate [RHEA:45668]
  1-octadecanoyl-2-(5Z,8Z,11Z,14Z-eicosatetraenoyl)-sn-glycero-3-phosphate + CTP + H(+) = 1-octadecanoyl-2-(5Z,8Z,11Z,14Z-eicosatetraenoyl)-sn-glycero-3-cytidine-5'-diphosphate + diphosphate [RHEA:45648]
  1-octadecanoyl-2-(9Z,12Z-octadecadienoyl)-sn-glycero-3-phosphate + CTP + H(+) = 1-octadecanoyl-2-(9Z,12Z-octadecadienoyl)-sn-glycero-3-cytidine-5'-diphosphate + diphosphate [RHEA:45660]
